# Lipid metabolism > lipid degradation > fatty acid degradation > peroxisomal long-chain acyl-CoA synthetase (LACS6/7)

Organism: Cenchrus purpureus
Source: MapMan bin assignment (PLAZA 5.0)

Genes assigned to this bin (2):
- GWHGAORA005509
- GWHGAORA040446

Identifier: 5.7.3.1
Parent bin: Lipid metabolism > lipid degradation > fatty acid degradation
